One subsystem of EMBL GEMs Haematomicrobium sanguinis DSM 21259, a genome-scale metabolic model of Haematomicrobium sanguinis DSM 21259: 3 reactions and 2 genes.
The model file names no subsystems; reactions are grouped by the subsystem or pathway that their identifiers have in BiGG, VMH, KEGG or MetaCyc, so a group may be only a fragment of its pathway.

reaction | equation | compartment | EC | gene rule | PMID
Acetoin dehydrogenase | NAD+ + R Acetoin → H+ + NADH + Diacetyl | cytosol | 1.1.1.303 | WP_051620166.1 | -
Acetoin dehydrogenase | NADP+ + R Acetoin → H+ + NADPH + Diacetyl | cytosol | - | WP_051620166.1 | -
HCO3 equilibration reaction | CO2 + H2O ⇌ H+ + Bicarbonate | cytosol | 4.2.1.1 | WP_026529783.1 (can also be spontaneous) | -

Subsystem: Butanoate metabolism